A KEGG organism pathway
Organism: Malaciobacter pacificus (Prokaryotes > Bacteria > Campylobacterota > Malaciobacter)
Projected from a reference pathway through KEGG orthologs, so not all of it need apply to this organism.

Reactions:
L-Tyrosine <=> 3-(4-Hydroxyphenyl)pyruvate. L-Tyrosine + 2-Oxoglutarate <=> 3-(4-Hydroxyphenyl)pyruvate + L-Glutamate (R00734, EC 2.6.1.1, 2.6.1.9). Catalysed by aspartate aminotransferase: aspB (APAC_1629); histidinol-phosphate aminotransferase: hisC (APAC_0255).
Prephenate => 3-(4-Hydroxyphenyl)pyruvate. Prephenate + NAD+ <=> 3-(4-Hydroxyphenyl)pyruvate + CO2 + NADH + H+ (R01728, EC 1.3.1.12). Catalysed by prephenate dehydrogenase: tyrA (APAC_1422).

This pathway is Novobiocin biosynthesis - Malaciobacter pacificus.
KEGG pathway apai00401
Class: Metabolism > Biosynthesis of other secondary metabolites
